Glycerol degradation via glycerol kinase pathway in Tigriopus californicus

Class: Polyol metabolism. Proteins placed by automatic annotation (unreviewed entries).

Sub-pathway: sn-glycerol 3-phosphate from glycerol
Step 1 of 1: glycerol kinase (EC 2.7.1.30). Genes: TCAL_00329 (A0A553NCE9), TCAL_05351 (A0A553NPW8)
  glycerol + ATP = sn-glycerol 3-phosphate + ADP + H(+) [RHEA:21644]

Not placed at a step:
Other members. Genes: TCAL_11213 (A0A553PB06)
